EMBL GEMs Salipiger mucosus DSM 16094: Threonine and Lysine Metabolism
Organism: Salipiger mucosus DSM 16094
12 reactions and 22 genes.
The model file names no subsystems; reactions are grouped by the subsystem or pathway that their identifiers have in BiGG, VMH, KEGG or MetaCyc, so a group may be only a fragment of its pathway.

- L-Aspartate + ATP ⇌ 4-Phospho-L-aspartate + ADP in the cytosol. Aspartate kinase (EC 2.7.2.4), encoded by WP_020039100.1 or WP_021120363.1.
- L-Aspartate 4-semialdehyde + NADP+ + Phosphate ⇌ 4-Phospho-L-aspartate + H+ + NADPH in the cytosol. Aspartate-semialdehyde dehydrogenase (EC 1.2.1.11), encoded by WP_020043173.1.
- L-Allo-threonine + NADP+ ⇌ L-2-Amino-3-oxobutanoate + H+ + NADPH in the cytosol. L-allo-threonine dehydrogenase (EC 1.1.1.381), encoded by WP_020038931.1.
- L-Homoserine + NADP+ ⇌ L-Aspartate 4-semialdehyde + H+ + NADPH in the cytosol. Homoserine dehydrogenase (NADPH) (EC 1.1.1.3), encoded by WP_020039715.1.
- L-Aspartate 4-semialdehyde + Pyruvate → 2,3-Dihydrodipicolinate + H+ + 2 H2O in the cytosol. Dihydrodipicolinate synthase, encoded by WP_020039584.1 or WP_020039846.1 or WP_020040249.1 or WP_020041041.1 or WP_037372140.1 or WP_084513876.1.
- 2,3-Dihydrodipicolinate + H+ + NADPH → NADP+ + 2,3,4,5-Tetrahydrodipicolinate in the cytosol. Dihydrodipicolinate reductase (NADPH) (EC 1.3.1.26), encoded by WP_020038461.1.
- H2O + Succinyl-CoA + 2,3,4,5-Tetrahydrodipicolinate → CoA + N-Succinyl-2-L-amino-6-oxoheptanedioate in the cytosol. Tetrahydrodipicolinate succinylase (EC 2.3.1.117), encoded by WP_020043041.1 or WP_020043178.1.
- 2-Oxoglutarate + N-Succinyl-LL-2,6-diaminoheptanedioate ⇌ L-Glutamate + N-Succinyl-2-L-amino-6-oxoheptanedioate in the cytosol. Succinyldiaminopimelate transaminase (EC 2.6.1.17), encoded by WP_020039720.1 or WP_020040648.1.
- H2O + N-Succinyl-LL-2,6-diaminoheptanedioate → LL-2,6-Diaminoheptanedioate + Succinate in the cytosol. Succinyl-diaminopimelate desuccinylase (EC 3.5.1.18), encoded by WP_020038808.1 or WP_020040775.1 or WP_020043183.1.
- LL-2,6-Diaminoheptanedioate ⇌ Meso-2,6-Diaminoheptanedioate in the cytosol. Diaminopimelate epimerase (EC 5.1.1.7), encoded by WP_020042672.1.
- Meso-2,6-Diaminoheptanedioate + H+ → CO2 + L-Lysine in the cytosol. Diaminopimelate decarboxylase (EC 4.1.1.20), encoded by WP_020040505.1.
- H2O + O-Phospho-L-homoserine → Phosphate + L-Threonine in the cytosol. Threonine synthase (EC 4.2.3.1), encoded by WP_021120596.1.